Organism: Providencia stuartii. Proteins placed by automatic annotation (unreviewed entries).

Member: ADP-glyceromanno-heptose 6-epimerase (EC 5.1.3.20). Genes: rfaD (A3Q29_10765, A0A1S1HL94)
  ADP-D-glycero-beta-D-manno-heptose = ADP-L-glycero-beta-D-manno-heptose [RHEA:17577]
Member: lipid IVA 3-deoxy-D-manno-octulosonic acid transferase (EC 2.4.99.12); (Kdo)-lipid IVA 3-deoxy-D-manno-octulosonic acid transferase (EC 2.4.99.13). Genes: A3Q29_10745 (A0A1S1HJU8)
  lipid IVA (E. coli) + CMP-3-deoxy-beta-D-manno-octulosonate = alpha-Kdo-(2->6)-lipid IVA (E. coli) + CMP + H(+) [RHEA:28066]
  alpha-Kdo-(2->6)-lipid IVA (E. coli) + CMP-3-deoxy-beta-D-manno-octulosonate = alpha-Kdo-(2->4)-alpha-Kdo-(2->6)-lipid IVA (E. coli) + CMP + H(+) [RHEA:28062]

Pathway: LPS core biosynthesis (bacterial outer membrane biogenesis) in Providencia stuartii.
